# Lysine biosynthesis - Campylobacter ornithocola
KEGG pathway coj00300
Organism: Campylobacter ornithocola (Prokaryotes > Bacteria > Campylobacterota > Campylobacter)
The steps and any description are KEGG's general ones. This genome's genes are matched to them by orthology.
Class: Metabolism > Amino acid metabolism

[Lysine biosynthesis, succinyl-DAP pathway, aspartate => lysine (module M00016, partly present)]
(1) L-Aspartate => 4-Phospho-L-aspartate. ATP + L-Aspartate <=> ADP + 4-Phospho-L-aspartate (R00480, EC 2.7.2.4). Catalysed by aspartate kinase: lysC (CORN_0754).
(2) 4-Phospho-L-aspartate => L-Aspartate 4-semialdehyde. L-Aspartate 4-semialdehyde + Orthophosphate + NADP+ <=> 4-Phospho-L-aspartate + NADPH + H+ (R02291, EC 1.2.1.11). Catalysed by aspartate-semialdehyde dehydrogenase: asd (CORN_0549).
(3) L-Aspartate 4-semialdehyde => (2S,4S)-4-Hydroxy-2,3,4,5-tetrahydrodipicolinate. L-Aspartate 4-semialdehyde + Pyruvate <=> (2S,4S)-4-Hydroxy-2,3,4,5-tetrahydrodipicolinate + H2O (R10147, EC 4.3.3.7). Catalysed by 4-hydroxy-tetrahydrodipicolinate synthase: dapA (CORN_0708).
(4) (2S,4S)-4-Hydroxy-2,3,4,5-tetrahydrodipicolinate => 2,3,4,5-Tetrahydrodipicolinate. 2,3,4,5-Tetrahydrodipicolinate + NAD+ + H2O <=> (2S,4S)-4-Hydroxy-2,3,4,5-tetrahydrodipicolinate + NADH + H+ (R04198, EC 1.17.1.8). Catalysed by 4-hydroxy-tetrahydrodipicolinate reductase: dapB (CORN_1489). Alternatively: 2,3,4,5-Tetrahydrodipicolinate + NADP+ + H2O <=> (2S,4S)-4-Hydroxy-2,3,4,5-tetrahydrodipicolinate + NADPH + H+ (R04199, EC 1.17.1.8). Catalysed by 4-hydroxy-tetrahydrodipicolinate reductase: dapB.
(5) 2,3,4,5-Tetrahydrodipicolinate => N-Succinyl-2-L-amino-6-oxoheptanedioate. Succinyl-CoA + 2,3,4,5-Tetrahydrodipicolinate + H2O <=> CoA + N-Succinyl-2-L-amino-6-oxoheptanedioate (R04365, EC 2.3.1.117). Catalysed by 2,3,4,5-tetrahydropyridine-2,6-dicarboxylate N-succinyltransferase: dapD (CORN_0251).
(6) N-Succinyl-2-L-amino-6-oxoheptanedioate <=> N-Succinyl-LL-2,6-diaminoheptanedioate. Reaction R04475. No gene is listed for this step.
(7) N-Succinyl-LL-2,6-diaminoheptanedioate => LL-2,6-Diaminoheptanedioate. N-Succinyl-LL-2,6-diaminoheptanedioate + H2O <=> Succinate + LL-2,6-Diaminoheptanedioate (R02734, EC 3.5.1.18). Catalysed by succinyl-diaminopimelate desuccinylase: dapE (CORN_1222).
(8) LL-2,6-Diaminoheptanedioate <=> meso-2,6-Diaminoheptanedioate (R02735, EC 5.1.1.7). Catalysed by diaminopimelate epimerase: dapF (CORN_0058).
(9) meso-2,6-Diaminoheptanedioate => L-Lysine. meso-2,6-Diaminoheptanedioate <=> L-Lysine + CO2 (R00451, EC 4.1.1.20). Catalysed by diaminopimelate decarboxylase: lysA (CORN_1438).

[Further reactions]
- meso-2,6-Diaminoheptanedioate => UDP-N-acetylmuramoyl-L-alanyl-gamma-D-glutamyl-meso-2,6-diaminopimelate. ATP + UDP-N-acetylmuramoyl-L-alanyl-D-glutamate + meso-2,6-Diaminoheptanedioate <=> ADP + Orthophosphate + UDP-N-acetylmuramoyl-L-alanyl-gamma-D-glutamyl-meso-2,6-diaminopimelate (R02788, EC 6.3.2.13). Catalysed by UDP-N-acetylmuramoyl-L-alanyl-D-glutamate--2,6-diaminopimelate ligase: murE (CORN_0115).
- UDP-N-acetylmuramoyl-L-alanyl-gamma-D-glutamyl-meso-2,6-diaminopimelate => UDP-N-acetylmuramoyl-L-alanyl-D-glutamyl-6-carboxy-L-lysyl-D-alanyl-D-alanine. ATP + UDP-N-acetylmuramoyl-L-alanyl-gamma-D-glutamyl-meso-2,6-diaminopimelate + D-Alanyl-D-alanine <=> ADP + Orthophosphate + UDP-N-acetylmuramoyl-L-alanyl-D-glutamyl-6-carboxy-L-lysyl-D-alanyl-D-alanine (R04617, EC 6.3.2.10). Catalysed by UDP-N-acetylmuramoyl-tripeptide--D-alanyl-D-alanine ligase: murF (CORN_0719).
- L-Homoserine <=> L-Aspartate 4-semialdehyde. L-Homoserine + NAD+ <=> L-Aspartate 4-semialdehyde + NADH + H+ (R01773, EC 1.1.1.3). Catalysed by homoserine dehydrogenase: hom (CORN_1493).
- L-Homoserine <=> L-Aspartate 4-semialdehyde. L-Homoserine + NADP+ <=> L-Aspartate 4-semialdehyde + NADPH + H+ (R01775, EC 1.1.1.3). Catalysed by homoserine dehydrogenase: hom.
